A KEGG organism pathway
Organism: Macrotis lagotis (bilby) (Eukaryotes > Animals > Mammals > other Metatheria)
Projected from a reference pathway through KEGG orthologs, so not all of it need apply to this organism.
Only part of this genome's gene assignments is listed here.

## Interactions and regulation (reference wiring, genes placed by orthology)
* L-Noradrenaline activates ADRB1/ADRB2/ADRB3 and ADRA1A/ADRA1B/ADRA1D.
* ADRB1/ADRB2/ADRB3 activates GNAS.
* GNAS activates ADCY1 group (ADCY1, ADCY2, ADCY3, ADCY4, ADCY5, ADCY6, ADCY7, ADCY8, ADCY9).
* ADCY1 group activates 3',5'-Cyclic AMP.
* 3',5'-Cyclic AMP activates PRKACA/PRKACB/141500013 [PKA].
* PRKACA/PRKACB/141500013 [PKA] acts indirectly on VAMP2.
* ADRA1A/ADRA1B/ADRA1D activates 141496428 [GNAQ].
* 141496428 [GNAQ] activates PLCB4 group (PLCB4, PLCB1, PLCB3, PLCB2).
* PLCB4 group activates Diacylglycerol and D-myo-Inositol 1,4,5-trisphosphate.
* Diacylglycerol activates PRKCA/PRKCB/PRKCG.
* D-myo-Inositol 1,4,5-trisphosphate activates ITPR1/ITPR2.
* Acetylcholine activates CHRM3.
* CHRM3 activates 141496428 [GNAQ].
* Calcium cation activates CALM1/141494992 [CALM].
* Calcium cation acts indirectly on KCNN4, KCNMA1, BEST2 and AQP5.
* CALM1/141494992 [CALM] activates NOS1.
* NOS1 activates Nitric oxide.
* Nitric oxide activates GUCY1A2 group (GUCY1A2, GUCY1A1, GUCY1B1, 141508501 [GUCY1B]).
* GUCY1A2 group activates 3',5'-Cyclic GMP.
* 3',5'-Cyclic GMP activates PRKG1/PRKG2.
* PRKG1/PRKG2 activates BST1.
* BST1 activates Cyclic ADP-ribose.
* Cyclic ADP-ribose activates RYR3.
* AQP5 changes state to AQP5.

## Genes
* 141488313: pancreatic alpha-amylase [K01176; EC 3.2.1.1]
* FXYD2 (141508298): sodium/potassium-transporting ATPase subunit gamma (FXYD domain-containing ion transport regulator 2) [K01538]
* ATP1A1 (141488450): sodium/potassium-transporting ATPase subunit alpha [K01539; EC 7.2.2.13]
* ATP1A3 (141492025): sodium/potassium-transporting ATPase subunit alpha [K01539; EC 7.2.2.13]
* 141513360: sodium/potassium-transporting ATPase subunit alpha [K01539; EC 7.2.2.13]
* ATP1B4 (141497742): sodium/potassium-transporting ATPase subunit beta [K01540]
* ATP1B1 (141512763): sodium/potassium-transporting ATPase subunit beta [K01540]
* ATP1B2 (141514580): sodium/potassium-transporting ATPase subunit beta [K01540]
* 141494992: calmodulin-alpha-like [K02183]
* CALM1 (141522247): calmodulin-1 [K02183]
* PRKCA (141514180): classical protein kinase C alpha type [K02677; EC 2.7.11.13]
* CHRM3 (141513261): muscarinic acetylcholine receptor M3 [K04131]
* ADRA1A (141493979): adrenergic receptor alpha-1A [K04135]
* ADRA1B (141506074): adrenergic receptor alpha-1B [K04136]
* ADRA1D (141495036): adrenergic receptor alpha-1D [K04137]
* ADRB1 (141521262): adrenergic receptor beta-1 [K04141]
* ADRB2 (141505990): adrenergic receptor beta-2 [K04142]
* ADRB3 (141514310): adrenergic receptor beta-3 [K04143]
* 141500013: protein kinase A [K04345; EC 2.7.11.11]
* PRKACA (141500440): protein kinase A [K04345; EC 2.7.11.11]
* PRKACB (141512685): protein kinase A [K04345; EC 2.7.11.11]
* GNAS (141504944): guanine nucleotide-binding protein G(s) subunit alpha [K04632]
* 141496428: guanine nucleotide-binding protein G(q) subunit alpha [K04634]
* KCNMA1 (141520941): potassium large conductance calcium-activated channel subfamily M alpha member 1 [K04936]
* KCNN4 (141509712): potassium intermediate/small conductance calcium-activated channel subfamily N member 4 [K04945]
* ITPR1 (141496290): inositol 1,4,5-triphosphate receptor type 1 [K04958]
* ITPR2 (141494213): inositol 1,4,5-triphosphate receptor type 2 [K04959]
* RYR3 (141521984): ryanodine receptor 3 [K04963]
* SLC9A1 (141508918): solute carrier family 9 (sodium/hydrogen exchanger), member 1 [K05742]
* ATP2B2 (141496249): P-type Ca2+ transporter type 2B [K05850; EC 7.2.2.10]
* ATP2B3 (141498267): P-type Ca2+ transporter type 2B [K05850; EC 7.2.2.10]
* 141504218: P-type Ca2+ transporter type 2B [K05850; EC 7.2.2.10]
* 141513005: P-type Ca2+ transporter type 2B [K05850; EC 7.2.2.10]
* ATP2B1 (141515187): P-type Ca2+ transporter type 2B [K05850; EC 7.2.2.10]
* PLCB4 (141504452): phosphatidylinositol phospholipase C, beta [K05858; EC 3.1.4.11]
* PLCB1 (141504455): phosphatidylinositol phospholipase C, beta [K05858; EC 3.1.4.11]
* PLCB3 (141518832): phosphatidylinositol phospholipase C, beta [K05858; EC 3.1.4.11]
* PLCB2 (141522028): phosphatidylinositol phospholipase C, beta [K05858; EC 3.1.4.11]
* PRKG1 (141520616): cGMP-dependent protein kinase 1 [K07376; EC 2.7.11.12]
* ADCY1 (141496106): adenylate cyclase 1 [K08041; EC 4.6.1.1]
* ADCY2 (141496820): adenylate cyclase 2 [K08042; EC 4.6.1.1]
* ADCY3 (141504742): adenylate cyclase 3 [K08043; EC 4.6.1.1]
* ADCY4 (141521833): adenylate cyclase 4 [K08044; EC 4.6.1.1]
* ADCY5 (141507221): adenylate cyclase 5 [K08045; EC 4.6.1.1]
* ADCY6 (141514886): adenylate cyclase 6 [K08046; EC 4.6.1.1]
* ADCY7 (141505487): adenylate cyclase 7 [K08047; EC 4.6.1.1]
* ADCY8 (141499688): adenylate cyclase 8 [K08048; EC 4.6.1.1]
* ADCY9 (141495487): adenylate cyclase 9 [K08049; EC 4.6.1.1]
* AQP5 (141514837): aquaporin-5 [K09867]
* SLC12A2 (141498240): solute carrier family 12 (sodium/potassium/chloride transporter), member 2 [K10951]
* GUCY1A2 (141508202): guanylate cyclase soluble subunit alpha [K12318; EC 4.6.1.2]
* GUCY1A1 (141517756): guanylate cyclase soluble subunit alpha [K12318; EC 4.6.1.2]
* 141508501: guanylate cyclase soluble subunit beta [K12319; EC 4.6.1.2]
* GUCY1B1 (141517754): guanylate cyclase soluble subunit beta [K12319; EC 4.6.1.2]
* 141513622: lactoperoxidase [K12550; EC 1.11.1.7]
* NOS1 (141501699): nitric-oxide synthase, brain [K13240; EC 1.14.13.39]
* VAMP2 (141514604): vesicle-associated membrane protein 2 [K13504]
* SLC4A2 (141492716): solute carrier family 4 (anion exchanger), member 2 [K13855]
* BEST2 (141500376): bestrophin-2 [K13879]
* BST1 (141518068): ADP-ribosyl cyclase 2 [K18152; EC 3.2.2.6, 2.4.99.20]
* PRKG2 (141517516): cGMP-dependent protein kinase 2 [K19477; EC 2.7.11.12]
* PRKCB (141495469): classical protein kinase C beta type [K19662; EC 2.7.11.13]
* PRKCG (141509944): classical protein kinase C gamma type [K19663; EC 2.7.11.13]

This pathway is Salivary secretion - Macrotis lagotis (bilby).
KEGG pathway mlao04970
Class: Organismal Systems > Digestive system
